AMP biosynthesis via de novo pathway in Succinatimonas hippei YIT 12066

Class: Purine metabolism. Proteins placed by automatic annotation (unreviewed entries).

Sub-pathway: AMP from IMP
Step 1 of 2: adenylosuccinate synthase (EC 6.3.4.4). Genes: purA (HMPREF9444_01045, E8LK08)
  IMP + L-aspartate + GTP = N(6)-(1,2-dicarboxyethyl)-AMP + GDP + phosphate + 2 H(+) [RHEA:15753]
Step 2 of 2: adenylosuccinate lyase (EC 4.3.2.2). Genes: purB (HMPREF9444_00151, E8LHH8)
  (2S)-2-[5-amino-1-(5-phospho-beta-D-ribosyl)imidazole-4-carboxamido]succinate = 5-amino-1-(5-phospho-beta-D-ribosyl)imidazole-4-carboxamide + fumarate [RHEA:23920]
  N(6)-(1,2-dicarboxyethyl)-AMP = fumarate + AMP [RHEA:16853]
